Organism: Gallus gallus

Receptors in cell-cell communication lists:
- ADGRB1: listed by ConnectomeDB2025; inferred from the human pair; PMID 30477585, 34758294
- ADGRB3: listed by ConnectomeDB2025; inferred from the human pair; PMID 34758294

Ligand: RTN4RL2